Target: Exosc4
Organism: Mus musculus (translated from human by orthology)
Identifier: Q921I9
Protein name: Exosome complex component RRP41

Regulation collected from pathway and interaction resources:
Nek1 (Serine/threonine-protein kinase Nek1) acts on Exosc4 [HPRD, PhosphoPoint, SPIKE; PMID 15231747, 17145710]
Signalling regulators without a cited paper, each acts on Exosc4: Trim24 [PhosphoPoint]
Binding partners, no direction known: Akr1a1 [HPRD, SPIKE; PMID 15231747, 16189514]; Dis3 [HINT, HPRD; PMID 20531386, 29906447, 30047866, 11719186]; Dxo [HPRD, SPIKE; PMID 15231747, 16189514]; Eef1a1 [HPRD, SPIKE; PMID 15231747, 16189514]; Exosc1 [HINT, HPRD, IntAct, Lit-BM-17, SPIKE; PMID 11719186, 12419256, 12788944, 20531386, 25043052, 26496610, 33961781, 15231747, 16189514]; Exosc10 [HINT, HPRD, IntAct, Lit-BM-17, SPIKE; PMID 20531386, 21255825, 26496610, 33961781, 15231747, 17145710]; Exosc2 [HINT, HPRD, IntAct, Lit-BM-17, SPIKE; PMID 11719186, 12419256, 17174896, 17545563, 20531386, 26496610, 29906447, 30047866, 33961781, 17145710]; Exosc3 [HINT, HPRD, IntAct, Lit-BM-17, SPIKE; PMID 20531386, 20531389, 21255825, 26496610, 33961781, 15231747, 26186194, 16189514]; Exosc6 [HINT, HPRD; PMID 11719186, 20531386, 26496610, 33961781]; Exosc7 [HINT, HPRD, IntAct, Lit-BM-17, SPIKE; PMID 11719186, 12419256, 17174896, 20531386, 26496610, 29906447, 30047866, 33961781, 25416956, 26186194, 16189514]; Exosc8 [HINT, HPRD; PMID 11719186, 20531386, 26496610, 33961781]; Exosc9 [HINT, HPRD, IntAct, Lit-BM-17, SPIKE; PMID 11719186, 12788944, 17174896, 20531386, 26496610, 29906447, 30047866, 33961781, 15231747, 30021884, 17145710]; Gadd45gip1 [HPRD, SPIKE; PMID 15231747]; Gtf2ird1 [HPRD, SPIKE; PMID 15231747, 16189514]; Hnrnpd [HPRD, SPIKE; PMID 15231747, 17145710]; Lrrc8d [HPRD, SPIKE; PMID 15231747, 16189514]; Mphosph6 [HINT, HPRD; PMID 20531386, 26496610, 28877463, 33961781, 11719186]; Mpzl1 [HPRD, SPIKE; PMID 15231747, 16189514]; Mtrex [HINT, HPRD; PMID 11719186, 33961781]; Skic2 [HPRD, SPIKE; PMID 15231747, 16189514]; Smpd4 [HPRD, SPIKE; PMID 15231747]